Pathway: Phenylalanine metabolism - Pteropus vampyrus (large flying fox)
KEGG pathway pvp00360
Organism: Pteropus vampyrus (large flying fox) (Eukaryotes > Animals > Mammals > Chiroptera)
Genes are placed on KEGG's reference pathway by orthology. The organism may not use every step.
Class: Metabolism > Amino acid metabolism

Reactions
- Phenylpyruvate <=> L-Phenylalanine. L-Phenylalanine + 2-Oxoglutarate <=> Phenylpyruvate + L-Glutamate (R00694, EC 2.6.1.1, 2.6.1.5). Catalysed by tyrosine aminotransferase: TAT (105305841); aspartate aminotransferase, cytoplasmic: GOT1L1 (105300920), GOT1 (105304607); aspartate aminotransferase, mitochondrial: GOT2 (105289853).
- Phenylpyruvate => 2-Hydroxyphenylacetate. Phenylpyruvate + Oxygen <=> 2-Hydroxyphenylacetate + CO2 (R01372, EC 1.13.11.27). Catalysed by 4-hydroxyphenylpyruvate dioxygenase: HPD (105289194).
- Phenylacetaldehyde <=> Phenylacetic acid. Phenylacetaldehyde + NAD+ + H2O <=> Phenylacetic acid + NADH + H+ (R02536, EC 1.2.1.5). Catalysed by aldehyde dehydrogenase (NAD(P)+): ALDH3A1 (105291309), ALDH3B2 (105306574).
- Phenylacetaldehyde <=> Phenylacetic acid. Phenylacetaldehyde + NADP+ + H2O <=> Phenylacetic acid + NADPH + H+ (R02537, EC 1.2.1.5). Catalysed by aldehyde dehydrogenase (NAD(P)+): ALDH3A1, ALDH3B2.
- Phenylpyruvate <=> 2-Hydroxy-3-phenylpropenoate (R01378, EC 5.3.2.1). Catalysed by phenylpyruvate tautomerase: MIF (105289341).
- L-Phenylalanine => Phenylpyruvate. L-Phenylalanine + H2O + Oxygen <=> Phenylpyruvate + Ammonia + Hydrogen peroxide (R00689, EC 1.4.3.2). Catalysed by L-amino-acid oxidase: IL4I1 (105301784), 105304057.
- L-Phenylalanine => Phenethylamine. L-Phenylalanine <=> Phenethylamine + CO2 (R00699, EC 4.1.1.28). Catalysed by aromatic-L-amino-acid/L-tryptophan decarboxylase: DDC (105303559).
- Phenethylamine <=> Phenylacetaldehyde. Phenethylamine + Oxygen + H2O <=> Phenylacetaldehyde + Ammonia + Hydrogen peroxide (R02613, EC 1.4.3.21, 1.4.3.4). Catalysed by monoamine oxidase: MAOA (105305432), MAOB (105305433); primary-amine oxidase: 105306267, 105306268, 105310750.
- L-Phenylalanine => L-Tyrosine. Tetrahydrobiopterin + L-Phenylalanine + Oxygen <=> Dihydrobiopterin + L-Tyrosine + H2O (R01795, EC 1.14.16.1). Catalysed by phenylalanine-4-hydroxylase: PAH (105288277).

Compounds on the reference map, across all species
Pyruvate; Acetyl-CoA; Succinate; L-Phenylalanine; L-Tyrosine; Acetaldehyde; Succinyl-CoA; Fumarate; Phenylpyruvate; trans-Cinnamate; Benzoyl-CoA; Phenylacetyl-CoA; 2-Hydroxy-2,4-pentadienoate; Phenylacetaldehyde; 4-Hydroxyphenylacetate; 3-(2-Hydroxyphenyl)propanoate; trans-2-Hydroxycinnamate; alpha-Oxo-benzeneacetic acid; 3-Oxoadipyl-CoA; D-Phenylalanine; 2-Phenylacetamide; 2-Hydroxy-3-phenylpropenoate; N-Acetyl-L-phenylalanine; 4-Hydroxy-2-oxopentanoate; 3-(2,3-Dihydroxyphenyl)propanoate; Phenylacetylglutamine; 2-Hydroxy-6-oxonona-2,4-diene-1,9-dioate; Phenethylamine; 3-Hydroxyphenylacetate; Phenylacetylglycine; Phenyllactate; Phenylpropanoate; 2-Hydroxyphenylacetate; Phenylethyl alcohol; 2,6-Dihydroxyphenylacetate; Phenylacetic acid; 3-(3-Hydroxyphenyl)propanoic acid; cis-3-(Carboxy-ethyl)-3,5-cyclo-hexadiene-1,2-diol; trans-3-Hydroxycinnamate; cis-3-(3-Carboxyethenyl)-3,5-cyclohexadiene-1,2-diol; trans-2,3-Dihydroxycinnamate; 2-Hydroxy-6-ketononatrienedioate; 5-Carboxy-2-pentenoyl-CoA; (3S)-3-Hydroxyadipyl-CoA; Phenylglyoxylyl-CoA; 3-Oxo-5,6-dehydrosuberyl-CoA; 3-Oxo-5,6-dehydrosuberyl-CoA semialdehyde; 2-Oxepin-2(3H)-ylideneacetyl-CoA; 2-(1,2-Epoxy-1,2-dihydrophenyl)acetyl-CoA; Polyporic acid; Ascocorynin

Related pathways
- Glycolysis / Gluconeogenesis; Citrate cycle (TCA cycle); Tyrosine metabolism; Phenylalanine, tyrosine and tryptophan biosynthesis
